Organism: Pseudobdellovibrio exovorus JSS, genome GCF_000348725.1 (Bdellovibrionota); 4 of 10 orthologous groups of one pathway present.

- AcoB, Pyruvate/2-oxoglutarate/acetoin dehydrogenase complex, dehydrogenase (E1) component, beta subunit (COG0022; EC 1.2.4.1): A11Q_RS04005 (WP_015469503.1, 351 aa)
- AceF, Pyruvate/2-oxoglutarate dehydrogenase complex, dihydrolipoamide acyltransferase (E2) component (COG0508; EC 2.3.1.12): A11Q_RS03495 (WP_015469407.1, 550 aa), A11Q_RS09135 (WP_015470522.1, 423 aa)
- AcoA, TPP-dependent pyruvate or acetoin dehydrogenase subunit alpha (COG1071; EC 1.2.4.1): A11Q_RS04000 (WP_051056732.1, 336 aa)
- AceE, Pyruvate dehydrogenase complex, dehydrogenase (E1) component (COG2609; EC 1.2.4.1): A11Q_RS11150 (WP_015470922.1, 938 aa)
Not found in this genome: PorA (COG0674), PorB (COG1013), PorG (COG1014), PorD (COG1144), PflD (COG1882), PDC1 (COG3961)

Pathway or system: Pyruvate oxidation.
